Pathway: Sphingolipid metabolism - Helobdella robusta
KEGG pathway hro00600
Organism: Helobdella robusta (Eukaryotes > Animals > other Protostomes > Annelids)
The steps and any description are KEGG's general ones. This genome's genes are matched to them by orthology.
Class: Metabolism > Lipid metabolism

Sphingosine biosynthesis (module M00099, complete in this genome)
1. Palmitoyl-CoA => 3-Dehydrosphinganine. Palmitoyl-CoA + L-Serine <=> 3-Dehydrosphinganine + CoA + CO2 (R01281, EC 2.3.1.50). Catalysed by serine palmitoyltransferase: HELRODRAFT_108446, HELRODRAFT_66644, HELRODRAFT_80970.
2. 3-Dehydrosphinganine => Sphinganine. Sphinganine + NADP+ <=> 3-Dehydrosphinganine + NADPH + H+ (R02978, EC 1.1.1.102). Catalysed by 3-dehydrosphinganine reductase: HELRODRAFT_104089.
3. Sphinganine => Dihydroceramide. Acyl-CoA + Sphinganine <=> CoA + Dihydroceramide (R06517, EC 2.3.1.291, 2.3.1.299). Catalysed by sphingoid base N-stearoyltransferase: HELRODRAFT_77285; sphingoid base N-palmitoyltransferase: HELRODRAFT_131704, HELRODRAFT_82517.
4. Dihydroceramide => N-Acylsphingosine. Dihydroceramide + 2 Ferrocytochrome b5 + Oxygen + 2 H+ <=> N-Acylsphingosine + 2 Ferricytochrome b5 + 2 H2O (R06519, EC 1.14.19.17). Catalysed by sphingolipid 4-desaturase/C4-monooxygenase: HELRODRAFT_188309, HELRODRAFT_66489.
5. N-Acylsphingosine => Sphingosine. N-Acylsphingosine + H2O <=> Fatty acid + Sphingosine (R01494, EC 3.5.1.23). Catalysed by acid ceramidase: HELRODRAFT_69189; neutral ceramidase: HELRODRAFT_108880.

Further reactions
* Dihydroceramide => Sphinganine. Dihydroceramide + H2O <=> Fatty acid + Sphinganine (R06518, EC 3.5.1.23). Catalysed by acid ceramidase: HELRODRAFT_69189; neutral ceramidase: HELRODRAFT_108880.
* Sphinganine 1-phosphate => Sphinganine. Sphinganine 1-phosphate + H2O <=> Sphinganine + Orthophosphate (R06520, EC 3.1.3.4). Catalysed by phospholipid phosphatase: HELRODRAFT_116983, HELRODRAFT_186273, HELRODRAFT_193353, HELRODRAFT_194939; sphingosine-1-phosphate phosphatase 1: HELRODRAFT_122845.
* Phytoceramide => Phytosphingosine. Phytoceramide + H2O <=> Fatty acid + Phytosphingosine (R06528, EC 3.5.1.23). Catalysed by acid ceramidase: HELRODRAFT_69189; neutral ceramidase: HELRODRAFT_108880.
* Ceramide 1-phosphate => N-Acylsphingosine. Ceramide 1-phosphate + H2O <=> N-Acylsphingosine + Orthophosphate (R06522, EC 3.1.3.4). Catalysed by phospholipid phosphatase: HELRODRAFT_116983, HELRODRAFT_186273, HELRODRAFT_193353, HELRODRAFT_194939; sphingosine-1-phosphate phosphatase 1: HELRODRAFT_122845.
* Sphingomyelin => N-Acylsphingosine. Sphingomyelin + H2O <=> N-Acylsphingosine + Choline phosphate (R02541, EC 3.1.4.12). Catalysed by sphingomyelin phosphodiesterase: HELRODRAFT_181851, HELRODRAFT_77714.
* N-Acylsphingosine => Ceramide phosphoethanolamine. Phosphatidylethanolamine + N-Acylsphingosine <=> Ceramide phosphoethanolamine + 1,2-Diacyl-sn-glycerol (R13541, EC 2.7.8.48). Catalysed by ceramide phosphoethanolamine synthase / phosphatidylethanolamine phospholipase C: HELRODRAFT_100598.
* Sphingosine => N-Acylsphingosine. Acyl-CoA + Sphingosine <=> CoA + N-Acylsphingosine (R01496, EC 2.3.1.291, 2.3.1.299). Catalysed by sphingoid base N-stearoyltransferase: HELRODRAFT_77285; sphingoid base N-palmitoyltransferase: HELRODRAFT_131704, HELRODRAFT_82517.
* Sphingosine 1-phosphate => Sphingosine. Sphingosine 1-phosphate + H2O <=> Sphingosine + Orthophosphate (R06521, EC 3.1.3.4). Catalysed by phospholipid phosphatase: HELRODRAFT_116983, HELRODRAFT_186273, HELRODRAFT_193353, HELRODRAFT_194939; sphingosine-1-phosphate phosphatase 1: HELRODRAFT_122845.

Modules complete in this genome
* Sphingosine biosynthesis (M00099)
* Sulfoglycolipids biosynthesis, ceramide/1-alkyl-2-acylglycerol => sulfatide/seminolipid (M00067)
* Ceramide biosynthesis (M00094)
